Organism: Homo sapiens
Modification: phosphorylation
Evidence: text mining, prediction, high-throughput screens or automatic expansion of pathway diagrams; not curated as such by hand; the effect may be indirect

Proteins and sites reported downstream:
1. GSK3B: Ser9 [REACH; PMID 24810941]; Ser9 [REACH; PMID 24810941]
2. MAPT: Ser519 [REACH; PMID 17965932]; Ser519 [REACH; PMID 17965932]

Upstream protein: PRNP
Protein name: Major prion protein